# Caprolactam degradation - Candidatus Pseudomonas adelgestsugas
KEGG pathway pade00930
Organism: Candidatus Pseudomonas adelgestsugas (Prokaryotes > Bacteria > other Gammaproteobacteria > Pseudomonas)
Genes are placed on KEGG's reference pathway by orthology. The organism may not use every step.
Class: Metabolism > Xenobiotics biodegradation and metabolism

Reactions:
5-Carboxy-2-pentenoyl-CoA => (3S)-3-Hydroxyadipyl-CoA. 5-Carboxy-2-pentenoyl-CoA + H2O <=> (3S)-3-Hydroxyadipyl-CoA (R06942, EC 4.2.1.17). Catalysed by 3-hydroxyacyl-CoA dehydrogenase / enoyl-CoA hydratase / 3-hydroxybutyryl-CoA epimerase / enoyl-CoA isomerase: fadB (C3B55_00716).
(3S)-3-Hydroxyadipyl-CoA => 3-Oxoadipyl-CoA. (3S)-3-Hydroxyadipyl-CoA + NAD+ <=> 3-Oxoadipyl-CoA + NADH + H+ (R06941, EC 1.1.1.35). Catalysed by 3-hydroxyacyl-CoA dehydrogenase / enoyl-CoA hydratase / 3-hydroxybutyryl-CoA epimerase / enoyl-CoA isomerase: fadB.
